Nicotinate and nicotinamide metabolism in unclassified Candidatus Gastranaerophilales (metagenomic species pangenome msp_0915c)
Subsystem of Gut microbiome atlas model msp_0915c, a genome-scale metabolic model of unclassified Candidatus Gastranaerophilales (metagenomic species pangenome msp_0915c). It holds 14 reactions.
The model file names no subsystems; reactions are grouped by the subsystem or pathway that their identifiers have in BiGG, VMH, KEGG or MetaCyc, so a group may be only a fragment of its pathway.

1. ATP:NAD+ 2'-phosphotransferase, EC 2.7.1.23
   ATP + NAD -> NADP + ADP  (cytosol)

2. ATP:nicotinamide-nucleotide adenylyltransferase, EC 2.7.7.1, 2.7.7.18
   ATP + Nicotinamide ribonucleotide <-> NAD + PPi  (cytosol)

3. L-aspartate oxidase, EC 1.4.3.16
   O2 + L-Aspartate -> H2O2 + H+ + Iminoaspartate  (cytosol)

4. quinolinate synthase, EC 2.5.1.72
   Glycerone-phosphate + Iminoaspartate -> 2 H2O + Phosphate + H+ + Quinolinate  (cytosol)

5. Nicotinate-nucleotide:pyrophosphate phosphoribosyltransferase, EC 2.4.2.19
   CO2 + PPi + Nicotinate ribonucleotide <-> 2 H+ + PRPP + Quinolinate  (cytosol)

6. Nicotinate D-ribonucleotide:pyrophosphate phosphoribosyltransferase, EC 2.4.2.11
   PPi + Nicotinate ribonucleotide <-> H+ + PRPP + Niacin  (cytosol)

7. Nicotinate D-ribonucleoside:orthophosphate ribosyltransferase, EC 2.4.2.1
   Phosphate + Nicotinate D-ribonucleoside <-> Niacin + Ribose 1-phosphate  (cytosol)

8. N-Ribosylnicotinamide:orthophosphate ribosyltransferase, EC 2.4.2.1
   Phosphate + N-Ribosylnicotinamide <-> Nicotinamide + Ribose 1-phosphate  (cytosol)

9. Nicotinamide amidohydrolase, EC 3.5.1.19
   H2O + Nicotinamide -> NH3 + Niacin  (cytosol)

10. Nicotinamide ribonucleotide phosphohydrolase, EC 3.1.3.5
   H2O + Nicotinamide ribonucleotide -> Phosphate + H+ + N-Ribosylnicotinamide  (cytosol)

11. ATP:nicotinamide-nucleotide adenylyltransferase, EC 2.7.7.1, 2.7.7.18
   ATP + Nicotinate ribonucleotide <-> PPi + Deamido-NAD  (cytosol)

12. Deamino-NAD+:ammonia ligase (AMP-forming), EC 6.3.1.5
   ATP + NH3 + Deamido-NAD -> NAD + PPi + AMP  (cytosol)

13. Deamido-NAD+:L-glutamine amido-ligase (AMP-forming), EC 6.3.5.1
   H2O + ATP + L-Glutamine + Deamido-NAD -> NAD + PPi + AMP + L-Glutamate  (cytosol)

14. Nicotinate D-ribonucleotide phosphohydrolase, EC 3.1.3.5
   H2O + Nicotinate ribonucleotide -> Phosphate + H+ + Nicotinate D-ribonucleoside  (cytosol)